K4B7J8
Organism: Solanum lycopersicum

Ligands in cell-cell communication lists:
- GPA1 (Guanine nucleotide-binding protein alpha-1 subunit): listed by PlantPhoneDB; from orthologs
- HSC80 (Heat shock cognate protein 80): listed by PlantPhoneDB; from orthologs
- K4ASZ8: listed by PlantPhoneDB; from orthologs
- K4AT75: listed by PlantPhoneDB; from orthologs
- K4AVQ8: listed by PlantPhoneDB; from orthologs
- K4BA04: listed by PlantPhoneDB; from orthologs
- K4BEL1: listed by PlantPhoneDB; from orthologs
- K4BN76: listed by PlantPhoneDB; from orthologs
- K4BNY3: listed by PlantPhoneDB; from orthologs
- K4BUW7: listed by PlantPhoneDB; from orthologs
- K4BVN6: listed by PlantPhoneDB; from orthologs
- K4BW50: listed by PlantPhoneDB; from orthologs
- K4C3T2: listed by PlantPhoneDB; from orthologs
- K4C3T4: listed by PlantPhoneDB; from orthologs
- K4CFW2: listed by PlantPhoneDB; from orthologs
- K4CHI8: listed by PlantPhoneDB; from orthologs
- K4CKR2: listed by PlantPhoneDB; from orthologs
- K4CXH9: listed by PlantPhoneDB; from orthologs
- K4CXW2: listed by PlantPhoneDB; from orthologs
- K4DF65: listed by PlantPhoneDB; from orthologs
- K4DHR7: listed by PlantPhoneDB; from orthologs
- K4DHS4: listed by PlantPhoneDB; from orthologs
- LOC101265661: listed by PlantPhoneDB; from orthologs
- Q6UJX4: listed by PlantPhoneDB; from orthologs
- UBI3 (Ubiquitin-ribosomal protein eS31 fusion protein): listed by PlantPhoneDB; from orthologs